L-methionine biosynthesis via de novo pathway in Mycolicibacterium bacteremicum

Class: Amino-acid biosynthesis. Proteins placed by automatic annotation (unreviewed entries).

Sub-pathway: L-homocysteine from O-succinyl-L-homoserine
Step 1 of 1. Genes: metZ (BST17_28050, A0A1W9YNB2)
  O-succinyl-L-homoserine + hydrogen sulfide = L-homocysteine + succinate [RHEA:27826]

Sub-pathway: L-homoserine from L-aspartate
Step 1 of 3: aspartate kinase (EC 2.7.2.4). Genes: BST17_27850 (A0A1W9YNN5)
  L-aspartate + ATP = 4-phospho-L-aspartate + ADP [RHEA:23776]
Step 2 of 3: aspartate-semialdehyde dehydrogenase (EC 1.2.1.11). Genes: asd (BST17_27845, A0A1W9YN82)
  L-aspartate 4-semialdehyde + phosphate + NADP(+) = 4-phospho-L-aspartate + NADPH + H(+) [RHEA:24284]
Step 3 of 3: homoserine dehydrogenase (EC 1.1.1.3). Genes: BST17_21605 (A0A1W9YS14)
  L-homoserine + NAD(+) = L-aspartate 4-semialdehyde + NADH + H(+) [RHEA:15757]
  L-homoserine + NADP(+) = L-aspartate 4-semialdehyde + NADPH + H(+) [RHEA:15761]

Sub-pathway: L-methionine from L-homocysteine (MetH route)
Step 1 of 1: methionine synthase (EC 2.1.1.13). Genes: BST17_01155 (A0A1W9Z4L7)
  (6S)-5-methyl-5,6,7,8-tetrahydrofolate + L-homocysteine = (6S)-5,6,7,8-tetrahydrofolate + L-methionine [RHEA:11172]

Sub-pathway: O-acetyl-L-homoserine from L-homoserine
Step 1 of 1: homoserine O-acetyltransferase (EC 2.3.1.31). Genes: metXA (BST17_13835, A0A1W9YX05)
  L-homoserine + acetyl-CoA = O-acetyl-L-homoserine + CoA [RHEA:13701]
